Respiration in Gorillibacterium timonense CSUR P2011
Subsystem of AGORA2 Gorillibacterium timonense CSUR P2011, a genome-scale metabolic model of Gorillibacterium timonense CSUR P2011, version 2.01. It holds 8 reactions and 5 genes.
Reactions are grouped by the subsystem they have in other AGORA2 strains.

reaction | equation | compartment | EC | gene rule | PMID
ATP synthase (four protons for one ATP), periplasmatic | ADP [cytoplasm] + 4 proton [periplasm] + hydrogenphosphate [cytoplasm] <=> ATP [cytoplasm] + Water [cytoplasm] + 3 proton [cytoplasm] | several | 3.6.3.14 | - | -
hydrogenase (ubiquinone-8: 2 protons), periplasmatic | Hydrogen [cytoplasm] + 2 proton [cytoplasm] + Ubiquinone-8 [cytoplasm] => 2 proton [periplasm] + Ubiquinol-8 [cytoplasm] | several | - | - | -
NADH dehydrogenase (menaquinone-8 & 0 protons) | proton + Menaquinone 8 + Nicotinamide adenine dinucleotide - reduced => Menaquinol 8 + Nicotinamide adenine dinucleotide | cytoplasm | 1.6.5.3 | BN2684_RS03720 or BN2684_RS11965 or BN2684_RS12035 | -
NADH dehydrogenase (ubiquinone-8 ) | proton + Nicotinamide adenine dinucleotide - reduced + Ubiquinone-8 => Nicotinamide adenine dinucleotide + Ubiquinol-8 | cytoplasm | 1.6.5.3 | BN2684_RS12035 or BN2684_RS11965 or BN2684_RS03720 or BN2684_RS16855 | -
NADH dehydrogenase (ubiquinone-8 & 3.5 protons), periplasmatic | 4.5 proton [cytoplasm] + Nicotinamide adenine dinucleotide - reduced [cytoplasm] + Ubiquinone-8 [cytoplasm] => 3.5 proton [periplasm] + Nicotinamide adenine dinucleotide [cytoplasm] + Ubiquinol-8 [cytoplasm] | several | - | - | -
NADH dehydrogenase (demethylmenaquinone-8 & 0 protons) | 2-Demethylmenaquinone 8 + proton + Nicotinamide adenine dinucleotide - reduced => 2-Demethylmenaquinol 8 + Nicotinamide adenine dinucleotide | cytoplasm | 1.6.5.3 | BN2684_RS03720 or BN2684_RS12035 or BN2684_RS11965 | -
polyphosphate kinase | ATP + Diphosphate => ADP + triphosphate(5-) | cytoplasm | - | BN2684_RS19520 | -
polyphosphate kinase | ATP + hydrogenphosphate <=> ADP + Diphosphate | cytoplasm | - | BN2684_RS19520 | -

Genes: BN2684_RS03720, BN2684_RS11965, BN2684_RS12035, BN2684_RS16855, BN2684_RS19520